Murein Biosynthesis in Flavobacterium sinopsychrotolerans CGMCC 1 8704
Subsystem of EMBL GEMs Flavobacterium sinopsychrotolerans CGMCC 1 8704, a genome-scale metabolic model of Flavobacterium sinopsychrotolerans CGMCC 1 8704. It holds 10 reactions and 7 genes.
The model file names no subsystems; reactions are grouped by the subsystem or pathway that their identifiers have in BiGG, VMH, KEGG or MetaCyc, so a group may be only a fragment of its pathway.

1. N-Acetylneuraminate pyruvate-lyase, EC 2.5.1.56
   N-Acetyl-D-mannosamine + H2O + Phosphoenolpyruvate → N-Acetylneuraminate + Phosphate  (cytosol)
   Genes: WP_091173813.1 or WP_091174224.1

2. Murein D,D-carboxypeptidase (murein5p3p) (periplasm), EC 3.4.16.4
   H2O + Two linked disacharide pentapeptide and tripeptide murein units (uncrosslinked, middle of chain) → D-Alanine + Two linked disacharide tetrapeptide and tripeptide murein units (uncrosslinked, middle of chain)  (periplasm)

3. Murein polymerizing transglycosylase
   2 Undecaprenyl-diphospho-N-acetylmuramoyl-(N-acetylglucosamine)-L-ala-D-glu-meso-2,6-diaminopimeloyl-D-ala-D-ala [cytosol] → 2 H+ [cytosol] + 2 Undecaprenyl diphosphate [cytosol] + Two linked disacharide pentapeptide murein units (uncrosslinked, middle of chain) [periplasm]
   Genes: WP_091165295.1 or WP_091168138.1 or WP_091172278.1

4. Murein crosslinking transpeptidase 1A:(A2pm->D-ala) (periplasm)
   Two linked disacharide pentapeptide murein units (uncrosslinked, middle of chain) → D-Alanine + Two disacharide linked murein units, pentapeptide crosslinked tetrapeptide (A2pm->D-ala) (middle of chain)  (periplasm)
   Genes: WP_091173125.1

5. Murein D,D-carboxypeptidase (murein5px4p) (periplasm), EC 3.4.16.4
   H2O + Two disacharide linked murein units, pentapeptide crosslinked tetrapeptide (A2pm->D-ala) (middle of chain) → D-Alanine + Two disacharide linked murein units, tetrapeptide corsslinked tetrapeptide (A2pm->D-ala) (middle of chain)  (periplasm)

6. Murein crosslinking transpeptidase 1B:(A2pm->A2pm) (periplasm)
   Two linked disacharide pentapeptide murein units (uncrosslinked, middle of chain) → D-Alanyl-D-alanine + Two disacharide linked murein units, pentapeptide corsslinked tripeptide (A2pm->A2pm) (middle of chain)  (periplasm)
   Genes: WP_091173125.1

7. Murein L,D-carboxypeptidase (murein5px3p) (periplasm), EC 3.4.17.13
   H2O + Two disacharide linked murein units, pentapeptide corsslinked tripeptide (A2pm->A2pm) (middle of chain) → D-Alanyl-D-alanine + Two disacharide linked murein units, tripeptide crosslinked tripeptide (A2pm->A2pm) (middle of chain)  (periplasm)

8. Murein polymerizing transglycosylase 2 (three linked units)
   Undecaprenyl-diphospho-N-acetylmuramoyl-(N-acetylglucosamine)-L-ala-D-glu-meso-2,6-diaminopimeloyl-D-ala-D-ala [cytosol] + Two linked disacharide pentapeptide murein units (uncrosslinked, middle of chain) [periplasm] → H+ [cytosol] + Undecaprenyl diphosphate [cytosol] + Three linked disacharide pentapeptide murein units (uncrosslinked, middle of chain) [periplasm]
   Genes: WP_091172362.1

9. Murein crosslinking transpeptidase 1A:(A2pm->D-ala) (periplasm)
   Three linked disacharide pentapeptide murein units (uncrosslinked, middle of chain) → 2 D-Alanine + Three disacharide linked murein units (pentapeptide crosslinked tetrapeptide (A2pm->D-ala) tetrapeptide corsslinked tetrapeptide (A2pm->D-ala)) (middle of chain)  (periplasm)
   Genes: WP_091173125.1

10. Murein D,D-carboxypeptidase (murein5px4px4p) (periplasm), EC 3.4.16.4
   H2O + Three disacharide linked murein units (pentapeptide crosslinked tetrapeptide (A2pm->D-ala) tetrapeptide corsslinked tetrapeptide (A2pm->D-ala)) (middle of chain) → D-Alanine + Three disacharide linked murein units (tetrapeptide crosslinked tetrapeptide (A2pm->D-ala) & tetrapeptide corsslinked tetrapeptide (A2pm->D-ala)) (middle of chain)  (periplasm)